A KEGG organism pathway
Organism: Pseudothermotoga thermarum (Prokaryotes > Bacteria > Thermotogota > Pseudothermotoga)
Genes are placed on KEGG's reference pathway by orthology. The organism may not use every step.
Only part of this genome's gene assignments is listed here.

Reactions:
  cis-beta-D-Glucosyl-2-hydroxycinnamate => cis-2-Hydroxycinnamate. cis-beta-D-Glucosyl-2-hydroxycinnamate + H2O <=> cis-2-Hydroxycinnamate + D-Glucose (R04998, EC 3.2.1.21). Catalysed by beta-glucosidase: Theth_1706.

This pathway is Biosynthesis of various plant secondary metabolites - Pseudothermotoga thermarum.
KEGG pathway tta00999
Class: Metabolism > Biosynthesis of other secondary metabolites
